Organism: Desulfovibrio subterraneus. Proteins placed by automatic annotation (unreviewed entries).

Other members. Genes: gpt (DSM101010T_18940, A0A7J0BIQ9)

Pathway: XMP biosynthesis via salvage pathway (purine metabolism) in Desulfovibrio subterraneus.
